617123.56 (emmamglass/ProbioticsAndWomensHealth): Ubiquinone and other terpenoid-quinone biosynthesis
Organism: Lachnoanaerobaculum umeaense
8 reactions and 5 genes.
The model file names no subsystems; reactions are grouped by the subsystem or pathway that their identifiers have in BiGG, VMH, KEGG or MetaCyc, so a group may be only a fragment of its pathway.
Gene identifiers with a prefix, such as lua:D4A81_05795, appear to be sequence matches in KEGG and can belong to other species.

reaction | equation | compartment | EC | gene rule | PMID
rxn37937_c: Tyrosine Transaminase | L-Tyrosine + 2-Oxoglutarate <=> p-hydroxyphenylpyruvate + L-Glutamate | cytosol | 2.6.1.1, 2.6.1.5, 2.6.1.57 | lua:D4A81_05795 or mdv:C5Q96_00430 | -
rxn32357_c: R05614 | 2-Octaprenyl-3-methyl-5-hydroxy-6-methoxy-1,4-benzoquinone + S-Adenosyl-L-methionine <=> Ubiquinone-8 + S-Adenosyl-homocysteine + 3 H+ | cytosol | 2.1.1.64 | sand:H3309_07755 | -
rxn03395_c: S-Adenosyl-L-Methionine:3-(All-Trans-Octaprenyl)Benzene-1,2-Diol 2-O-Methyltransferase | 2-Octaprenyl-6-hydroxyphenol + S-Adenosyl-L-methionine <=> 2-Octaprenyl-6-methoxyphenol + S-Adenosyl-homocysteine + H+ | cytosol | 2.1.1.222 | sand:H3309_07755 | -
rxn33220_c: S-Adenosyl-L-Methionine:3-Polyprenylcatechol 1-O-Methyltransferase; | 3-Polyprenylcatechol + S-Adenosyl-L-methionine <=> 2-Polyprenyl-6-methoxyphenol + S-Adenosyl-homocysteine + H+ | cytosol | 2.1.1.-, 2.1.1.222 | sand:H3309_07755 | -
rxn15785_c: R08781 | 2-Polyprenyl-3-methyl-5-hydroxy-6-methoxy-1,4-benzoquinone + S-Adenosyl-L-methionine <=> S-Adenosyl-homocysteine + Q | cytosol | 2.1.1.114, 2.1.1.64 | sand:H3309_07755 | -
rxn03893_c: All-Trans-Octaprenyl-Diphosphate:4-Hydroxybenzoate 3-Octaprenyltransferase | 4-Hydroxybenzoate + Farnesylfarnesylgeraniol => 3-Octaprenyl-4-hydroxybenzoate + PPi + H+ | cytosol | 2.5.1.-, 2.5.1.39 | lua:D4A81_01310 | -
rxn11643_c: Polyisopentenylpyrolinate:4-hydroxybenzoate nonaprenyltransferase | Polyprenyl diphosphate + 4-Hydroxybenzoate <=> 4-Hydroxy-3-polyprenylbenzoate + PPi + H+ | cytosol | 2.5.1.-, 2.5.1.39 | lua:D4A81_01310 | -
rxn11156_c: Nadh:Menaquinone Oxidoreductase | mql7 + NADH + H+ <=> Menaquinol + NAD | cytosol | 1.6.5.2 | tye:THEYE_A0331 | -

Genes: lua:D4A81_05795, mdv:C5Q96_00430, sand:H3309_07755, lua:D4A81_01310, tye:THEYE_A0331